4 hydroxyphenylacetate catabolism in Acidovorax radicis N35
Subsystem of EMBL GEMs Acidovorax radicis N35, a genome-scale metabolic model of Acidovorax radicis N35. It holds 5 reactions and 7 genes.
The model file names no subsystems; reactions are grouped by the subsystem or pathway that their identifiers have in BiGG, VMH, KEGG or MetaCyc, so a group may be only a fragment of its pathway.

reaction | equation | compartment | EC | gene rule | PMID
3 4 dihydroxyphenylacetate 2 3 dioxygenase | O2 + 3-4-Dihydroxyphenylacetate => H+ + 2-Hydroxy-5-carboxymethylmuconate-Semialdehyde | cytosol | 1.13.11.15 | WP_010461936.1 | -
4 carboxy 2 hydroxymuconate 6 semialdehyde dehydrogenase | H2O + NAD+ + 2-Hydroxy-5-carboxymethylmuconate-Semialdehyde => 2 H+ + NADH + 5-Carboxymethyl-2-hydroxymuconate | cytosol | 1.2.1.60 | WP_010461938.1 | -
5 carboxy 2 oxohept 3 enedioate decarboxylation | H+ + 5-Carboxy-2-oxohept-3-enedioate => CO2 + 2-Hydroxyhepta-2-4-dienedioate | cytosol | - | WP_010460995.1 or WP_010463967.1 | -
2hh24dd hydratase | H2O + 2-Hydroxyhepta-2-4-dienedioate => 4-Hydroxy-2-ketopimelate | cytosol | - | WP_010461930.1 | -
4h2kpi Lyase | 4-Hydroxy-2-ketopimelate => Pyruvate + Succinic semialdehyde | cytosol | 4.1.2.52 | WP_029413886.1 or WP_029414386.1 | -